Pathway: Riboflavin metabolism - Rhodoluna lacicola
KEGG pathway rla00740
Organism: Rhodoluna lacicola (Prokaryotes > Bacteria > Actinomycetota > Rhodoluna)
Projected from a reference pathway through KEGG orthologs, so not all of it need apply to this organism.
Class: Metabolism > Metabolism of cofactors and vitamins

## Riboflavin biosynthesis, plants and bacteria, GTP => riboflavin/FMN/FAD (module M00125, partly present)
Step 1: GTP => 2,5-Diamino-6-(5-phospho-D-ribosylamino)pyrimidin-4(3H)-one. GTP + 4 H2O <=> Formate + 2,5-Diamino-6-(5-phospho-D-ribosylamino)pyrimidin-4(3H)-one + 2 Orthophosphate (R00425, EC 3.5.4.25). Catalysed by 3,4-dihydroxy 2-butanone 4-phosphate synthase / GTP cyclohydrolase II: Rhola_00011620.
Step 2: 2,5-Diamino-6-(5-phospho-D-ribosylamino)pyrimidin-4(3H)-one => 5-Amino-6-(5'-phosphoribosylamino)uracil. 2,5-Diamino-6-(5-phospho-D-ribosylamino)pyrimidin-4(3H)-one + H2O <=> 5-Amino-6-(5'-phosphoribosylamino)uracil + Ammonia (R03459, EC 3.5.4.26). Catalysed by diaminohydroxyphosphoribosylaminopyrimidine deaminase / 5-amino-6-(5-phosphoribosylamino)uracil reductase: Rhola_00011600.
Step 3: 5-Amino-6-(5'-phosphoribosylamino)uracil => 5-Amino-6-(5'-phospho-D-ribitylamino)uracil. 5-Amino-6-(5'-phospho-D-ribitylamino)uracil + NADP+ <=> 5-Amino-6-(5'-phosphoribosylamino)uracil + NADPH + H+ (R03458, EC 1.1.1.193). Catalysed by diaminohydroxyphosphoribosylaminopyrimidine deaminase / 5-amino-6-(5-phosphoribosylamino)uracil reductase: Rhola_00011600.
Step 4: 5-Amino-6-(5'-phospho-D-ribitylamino)uracil => 5-Amino-6-(1-D-ribitylamino)uracil. Reaction R07280. No gene is listed for this step.
Step 5: New starting compound: D-Ribulose 5-phosphate => L-3,4-Dihydroxybutan-2-one 4-phosphate. D-Ribulose 5-phosphate <=> L-3,4-Dihydroxybutan-2-one 4-phosphate + Formate (R07281, EC 4.1.99.12). Catalysed by 3,4-dihydroxy 2-butanone 4-phosphate synthase / GTP cyclohydrolase II: Rhola_00011620.
Step 6: 5-Amino-6-(1-D-ribitylamino)uracil + L-3,4-Dihydroxybutan-2-one 4-phosphate => 6,7-Dimethyl-8-(D-ribityl)lumazine. 5-Amino-6-(1-D-ribitylamino)uracil + L-3,4-Dihydroxybutan-2-one 4-phosphate <=> 6,7-Dimethyl-8-(D-ribityl)lumazine + 2 H2O + Orthophosphate (R04457, EC 2.5.1.78). Catalysed by 6,7-dimethyl-8-ribityllumazine synthase: Rhola_00011630.
Step 7: 6,7-Dimethyl-8-(D-ribityl)lumazine => Riboflavin. 2 6,7-Dimethyl-8-(D-ribityl)lumazine <=> Riboflavin + 5-Amino-6-(1-D-ribitylamino)uracil (R00066, EC 2.5.1.9). Catalysed by riboflavin synthase: Rhola_00011610.
Step 8: Riboflavin => FMN. ATP + Riboflavin <=> ADP + FMN (R00549, EC 2.7.1.26). Catalysed by riboflavin kinase / FMN adenylyltransferase: Rhola_00004580.
Step 9: FMN => FAD. ATP + FMN <=> Diphosphate + FAD (R00161, EC 2.7.7.2). Catalysed by riboflavin kinase / FMN adenylyltransferase: Rhola_00004580.

## Compounds on the reference map, across all species
FAD; GTP; FMN; D-Ribulose 5-phosphate; Dimethylallyl diphosphate; Riboflavin; Ribitol; Reduced riboflavin; 5-Amino-6-(5'-phosphoribosylamino)uracil; 2,5-Diamino-6-(5-phospho-D-ribosylamino)pyrimidin-4(3H)-one; FADH2; Prenol; Lumichrome; Reduced FMN; Dimethylbenzimidazole; 6,7-Dimethyl-8-(D-ribityl)lumazine; 5-Amino-6-(5'-phospho-D-ribitylamino)uracil; 5-Amino-6-(1-D-ribitylamino)uracil; 7-Hydroxy-6-methyl-8-ribityllumazine; L-3,4-Dihydroxybutan-2-one 4-phosphate; 2-Amino-5-formylamino-6-(5-phospho-D-ribosylamino)pyrimidin-4(3H)-one; 2,5-Diamino-6-(5-phospho-D-ribitylamino)pyrimidin-4(3H)-one; Dimethylallyl phosphate; Prenylated FMNH2

## Related pathways
- Pentose phosphate pathway; Pentose and glucuronate interconversions; Purine metabolism; Porphyrin metabolism; Terpenoid backbone biosynthesis
